Glutathione biosynthesis in Photobacterium galatheae

Class: Sulfur metabolism. Proteins placed by automatic annotation (unreviewed entries).

Sub-pathway: glutathione from L-cysteine and L-glutamate
Step 1 of 2: glutamate--cysteine ligase (EC 6.3.2.2). Genes: gshA (EA58_04235, A0A066RQ74)
  L-cysteine + L-glutamate + ATP = gamma-L-glutamyl-L-cysteine + ADP + phosphate + H(+) [RHEA:13285]
Step 2 of 2: glutathione synthase (EC 6.3.2.3). Genes: gshB (EA58_04625, A0A066RQH6), gshB (EA58_15465, A0A066RTT4)
  gamma-L-glutamyl-L-cysteine + glycine + ATP = glutathione + ADP + phosphate + H(+) [RHEA:13557]
